Organism: Amborella trichopoda
Source: MapMan bin assignment (PLAZA 5.0)

Genes assigned to this bin (27):
ATR1133G039, ATR0800G077, ATR0661G100, ATR0064G081, ATR0075G002, ATR0307G014, ATR1093G033, ATR1098G127, ATR1131G020, ATR0568G167, ATR0776G025, ATR0743G191, ATR0691G100, ATR0693G092, ATR0739G052, ATR0561G074, ATR0665G431, ATR0787G224, ATR0584G015, ATR0307G065, ATR0584G291, ATR0490G002, ATR0019G010, ATR0193G009, ATR0561G042,
ATR0626G164, ATR0693G387

MapMan bin: Protein homeostasis > ubiquitin-proteasome system > ubiquitin-fold protein conjugation > Cullin-based ubiquitylation complexes > SKP1-CUL1-FBX (SCF) E3 ubiquitin ligase complexes > F-BOX substrate adaptor activities > substrate adaptor (FBX)
Identifier: 19.2.2.8.1.4.3
Parent bin: Protein homeostasis > ubiquitin-proteasome system > ubiquitin-fold protein conjugation > Cullin-based ubiquitylation complexes > SKP1-CUL1-FBX (SCF) E3 ubiquitin ligase complexes > F-BOX substrate adaptor activities
